AGORA2 Shewanella woodyi ATCC 51908: Glycerophospholipid metabolism (part 2 of 2)
Organism: Shewanella woodyi ATCC 51908
182 reactions and 29 genes.

93. anteisoheptadecanoyl-phosphatidylserine decarboxylase (PSDAI17), EC 4.1.1.65
   proton + Phosphatidylserine (14-methyl-hexadecanoyl, anteiso-C17) => Carbon dioxide + Phosphatidylethanolamine (14-methyl-hexadecanoyl, anteiso-C17)  (cytosol)
   Genes: Shewanella_woodyi_ATCC_51908__.RAST.CDS.4411

94. isotetradecanoyl-glycerol-3-phosphate O-acyltransferase (G3PATI14), EC 2.3.1.15
   Glycerol 3-phosphate + proton + fa1coa,Iso-C14:0 CoA Isotetradecanoyl-CoA => 1-isotetradecanoyl-sn-glycerol 3-phosphate (12-methyl-tridecanoyl, iso-C14) + Coenzyme A  (cytosol)
   Genes: Shewanella_woodyi_ATCC_51908__.RAST.CDS.197 or (Shewanella_woodyi_ATCC_51908__.RAST.CDS.2163 and Shewanella_woodyi_ATCC_51908__.RAST.CDS.1237)

95. isotetradecanoyl-1-acylglycerol-3-phosphate O-acyltransferase (ACOAAGPATI14), EC 2.3.1.51
   1-isotetradecanoyl-sn-glycerol 3-phosphate (12-methyl-tridecanoyl, iso-C14) + fa1coa,Iso-C14:0 CoA Isotetradecanoyl-CoA => Coenzyme A + proton + 1,2-diisotetradecanoyl-sn-glycerol 3-phosphate (12-methyl-tridecanoyl, iso-C14)  (cytosol)
   Genes: Shewanella_woodyi_ATCC_51908__.RAST.CDS.434 or Shewanella_woodyi_ATCC_51908__.RAST.CDS.4568

96. isotetradecanoyl-phosphatidate cytidylyltransferase (DASYNI14), EC 2.7.7.41
   CTP + proton + 1,2-diisotetradecanoyl-sn-glycerol 3-phosphate (12-methyl-tridecanoyl, iso-C14) => CDP-1,2-diisotetradecanoylglycerol (12-methyl-tridecanoyl, iso-C14) + Diphosphate  (cytosol)
   Genes: Shewanella_woodyi_ATCC_51908__.RAST.CDS.3458

97. isotetradecanoyl-CDPdiacylglycerolsn-glycerol-3-phosphate 3-phosphatidyltransferase (PGSAI14), EC 2.7.8.5
   CDP-1,2-diisotetradecanoylglycerol (12-methyl-tridecanoyl, iso-C14) + Glycerol 3-phosphate => CMP + proton + Phosphatidylglycerophosphate (12-methyltridecanoyl, iso-C14)  (cytosol)
   Genes: Shewanella_woodyi_ATCC_51908__.RAST.CDS.2281

98. isotetradecanoyl-Phosphatidylglycerophosphate phosphohydrolase (PGPPI14), EC 3.1.3.27
   Water + Phosphatidylglycerophosphate (12-methyltridecanoyl, iso-C14) => Phosphatidylglycerol (12-methyltridecanoyl, iso-C14) + hydrogenphosphate  (cytosol)
   Genes: Shewanella_woodyi_ATCC_51908__.RAST.CDS.1481 or (Shewanella_woodyi_ATCC_51908__.RAST.CDS.3883 or Shewanella_woodyi_ATCC_51908__.RAST.CDS.493)

99. isotetradecanoyl-CDPdiacylglycerol-serine O-phosphatidyltransferase (PSSAI14), EC 2.7.8.8
   CDP-1,2-diisotetradecanoylglycerol (12-methyl-tridecanoyl, iso-C14) + L-serine => CMP + proton + Phosphatidylserine (12-methyl-tridecanoyl, iso-C14)  (cytosol)
   Genes: Shewanella_woodyi_ATCC_51908__.RAST.CDS.3932 or Shewanella_woodyi_ATCC_51908__.RAST.CDS.2468

100. isotetradecanoyl-phosphatidylserine decarboxylase (PSDI14), EC 4.1.1.65
   proton + Phosphatidylserine (12-methyl-tridecanoyl, iso-C14) => Carbon dioxide + Phosphatidylethanolamine (12-methyl-tridecanoyl, iso-C14)  (cytosol)
   Genes: Shewanella_woodyi_ATCC_51908__.RAST.CDS.4411

101. isopentadecanoyl-glycerol-3-phosphate O-acyltransferase (G3PATI15), EC 2.3.1.15
   Glycerol 3-phosphate + proton + fa3coa,Iso-C15:0 CoA Isopentadecanoyl-CoA => 1-isopentadecanoyl-sn-glycerol 3-phosphate (13-methyl-tetradecanoyl, iso-C15) + Coenzyme A  (cytosol)
   Genes: Shewanella_woodyi_ATCC_51908__.RAST.CDS.197 or (Shewanella_woodyi_ATCC_51908__.RAST.CDS.1237 and Shewanella_woodyi_ATCC_51908__.RAST.CDS.2163)

102. isopentadecanoyl-1-acylglycerol-3-phosphate O-acyltransferase (ACOAAGPATI15), EC 2.3.1.51
   1-isopentadecanoyl-sn-glycerol 3-phosphate (13-methyl-tetradecanoyl, iso-C15) + fa3coa,Iso-C15:0 CoA Isopentadecanoyl-CoA => Coenzyme A + proton + 1,2-diisopentadecanoyl-sn-glycerol 3-phosphate (13-methyl-tetradecanoyl, iso-C15)  (cytosol)
   Genes: Shewanella_woodyi_ATCC_51908__.RAST.CDS.4568 or Shewanella_woodyi_ATCC_51908__.RAST.CDS.434

103. isopentadecanoyl-phosphatidate cytidylyltransferase (DASYNI15), EC 2.7.7.41
   CTP + proton + 1,2-diisopentadecanoyl-sn-glycerol 3-phosphate (13-methyl-tetradecanoyl, iso-C15) => CDP-1,2-diisopentadecanoylglycerol (13-methyl-tetradecanoyl, iso-C15) + Diphosphate  (cytosol)
   Genes: Shewanella_woodyi_ATCC_51908__.RAST.CDS.3458

104. isopentadecanoyl-CDPdiacylglycerolsn-glycerol-3-phosphate 3-phosphatidyltransferase (PGSAI15), EC 2.7.8.5
   CDP-1,2-diisopentadecanoylglycerol (13-methyl-tetradecanoyl, iso-C15) + Glycerol 3-phosphate => CMP + proton + Phosphatidylglycerophosphate (13-methyltetradecanoyl, iso-C15)  (cytosol)
   Genes: Shewanella_woodyi_ATCC_51908__.RAST.CDS.2281

105. isopentadecanoyl-Phosphatidylglycerophosphate phosphohydrolase (PGPPI15), EC 3.1.3.27
   Water + Phosphatidylglycerophosphate (13-methyltetradecanoyl, iso-C15) => Phosphatidylglycerol (13-methyltetradecanoyl, iso-C15) + hydrogenphosphate  (cytosol)
   Genes: Shewanella_woodyi_ATCC_51908__.RAST.CDS.1481 or (Shewanella_woodyi_ATCC_51908__.RAST.CDS.3883 or Shewanella_woodyi_ATCC_51908__.RAST.CDS.493)

106. isopentadecanoyl-CDPdiacylglycerol-serine O-phosphatidyltransferase (PSSAI15), EC 2.7.8.8
   CDP-1,2-diisopentadecanoylglycerol (13-methyl-tetradecanoyl, iso-C15) + L-serine => CMP + proton + Phosphatidylserine (13-methyl-tetradecanoyl, iso-C15)  (cytosol)
   Genes: Shewanella_woodyi_ATCC_51908__.RAST.CDS.3932 or Shewanella_woodyi_ATCC_51908__.RAST.CDS.2468

107. isopentadecanoyl-phosphatidylserine decarboxylase (PSDI15), EC 4.1.1.65
   proton + Phosphatidylserine (13-methyl-tetradecanoyl, iso-C15) => Carbon dioxide + Phosphatidylethanolamine (13-methyl-tetradecanoyl, iso-C15)  (cytosol)
   Genes: Shewanella_woodyi_ATCC_51908__.RAST.CDS.4411

108. isohexadecanoyl-glycerol-3-phosphate O-acyltransferase (G3PATI16), EC 2.3.1.15
   Glycerol 3-phosphate + proton + fa6coa,Iso-C16:0 CoA Isohexadecanoyl-CoA => 1-isohexadecanoyl-sn-glycerol 3-phosphate (14-methyl-pentadecanoyl, iso-C16) + Coenzyme A  (cytosol)
   Genes: Shewanella_woodyi_ATCC_51908__.RAST.CDS.197 or (Shewanella_woodyi_ATCC_51908__.RAST.CDS.1237 and Shewanella_woodyi_ATCC_51908__.RAST.CDS.2163)

109. isohexadecanoyl-1-acylglycerol-3-phosphate O-acyltransferase (ACOAAGPATI16), EC 2.3.1.51
   1-isohexadecanoyl-sn-glycerol 3-phosphate (14-methyl-pentadecanoyl, iso-C16) + fa6coa,Iso-C16:0 CoA Isohexadecanoyl-CoA => Coenzyme A + proton + 1,2-diisohexadecanoyl-sn-glycerol 3-phosphate (14-methyl-pentadecanoyl, iso-C16)  (cytosol)
   Genes: Shewanella_woodyi_ATCC_51908__.RAST.CDS.434 or Shewanella_woodyi_ATCC_51908__.RAST.CDS.4568

110. isohexadecanoyl-phosphatidate cytidylyltransferase (DASYNI16), EC 2.7.7.41
   CTP + proton + 1,2-diisohexadecanoyl-sn-glycerol 3-phosphate (14-methyl-pentadecanoyl, iso-C16) => CDP-1,2-diisohexadecanoylglycerol (14-methyl-pentadecanoyl, iso-C16) + Diphosphate  (cytosol)
   Genes: Shewanella_woodyi_ATCC_51908__.RAST.CDS.3458

111. isohexadecanoyl-CDPdiacylglycerolsn-glycerol-3-phosphate 3-phosphatidyltransferase (PGSAI16), EC 2.7.8.5
   CDP-1,2-diisohexadecanoylglycerol (14-methyl-pentadecanoyl, iso-C16) + Glycerol 3-phosphate => CMP + proton + Phosphatidylglycerophosphate (14-methylpentadecanoyl, iso-C16)  (cytosol)
   Genes: Shewanella_woodyi_ATCC_51908__.RAST.CDS.2281

112. isohexadecanoyl-Phosphatidylglycerophosphate phosphohydrolase (PGPPI16), EC 3.1.3.27
   Water + Phosphatidylglycerophosphate (14-methylpentadecanoyl, iso-C16) => Phosphatidylglycerol (14-methylpentadecanoyl, iso-C16) + hydrogenphosphate  (cytosol)
   Genes: Shewanella_woodyi_ATCC_51908__.RAST.CDS.1481 or (Shewanella_woodyi_ATCC_51908__.RAST.CDS.3883 or Shewanella_woodyi_ATCC_51908__.RAST.CDS.493)

113. isohexadecanoyl-CDPdiacylglycerol-serine O-phosphatidyltransferase (PSSAI16), EC 2.7.8.8
   CDP-1,2-diisohexadecanoylglycerol (14-methyl-pentadecanoyl, iso-C16) + L-serine => CMP + proton + Phosphatidylserine (14-methyl-pentadecanoyl, iso-C16)  (cytosol)
   Genes: Shewanella_woodyi_ATCC_51908__.RAST.CDS.3932 or Shewanella_woodyi_ATCC_51908__.RAST.CDS.2468

114. isohexadecanoyl-phosphatidylserine decarboxylase (PSDI16), EC 4.1.1.65
   proton + Phosphatidylserine (14-methyl-pentadecanoyl, iso-C16) => Carbon dioxide + Phosphatidylethanolamine (14-methyl-pentadecanoyl, iso-C16)  (cytosol)
   Genes: Shewanella_woodyi_ATCC_51908__.RAST.CDS.4411

115. isoheptadecanoyl-glycerol-3-phosphate O-acyltransferase (G3PATI17), EC 2.3.1.15
   Glycerol 3-phosphate + fa11coa, Iso-C17:0 CoA Isoheptadecanoyl-CoA => 1-isoheptadecanoyl-sn-glycerol 3-phosphate (15-methyl-hexadecanoyl, iso-C17) + Coenzyme A  (cytosol)
   Genes: Shewanella_woodyi_ATCC_51908__.RAST.CDS.197 or (Shewanella_woodyi_ATCC_51908__.RAST.CDS.1237 and Shewanella_woodyi_ATCC_51908__.RAST.CDS.2163)

116. isoheptadecanoyl-1-acylglycerol-3-phosphate O-acyltransferase (ACOAAGPATI17), EC 2.3.1.51
   1-isoheptadecanoyl-sn-glycerol 3-phosphate (15-methyl-hexadecanoyl, iso-C17) + fa11coa, Iso-C17:0 CoA Isoheptadecanoyl-CoA => Coenzyme A + 1,2-diisoheptadecanoyl-sn-glycerol 3-phosphate (15-methyl-hexadecanoyl, iso-C17)  (cytosol)
   Genes: Shewanella_woodyi_ATCC_51908__.RAST.CDS.434 or Shewanella_woodyi_ATCC_51908__.RAST.CDS.4568

117. isoheptadecanoyl-phosphatidate cytidylyltransferase (DASYNI17), EC 2.7.7.41
   CTP + proton + 1,2-diisoheptadecanoyl-sn-glycerol 3-phosphate (15-methyl-hexadecanoyl, iso-C17) => CDP-1,2-diisoheptadecanoylglycerol (15-methyl-hexadecanoyl, iso-C17) + Diphosphate  (cytosol)
   Genes: Shewanella_woodyi_ATCC_51908__.RAST.CDS.3458

118. isoheptadecanoyl-CDPdiacylglycerolsn-glycerol-3-phosphate 3-phosphatidyltransferase (PGSAI17), EC 2.7.8.5
   CDP-1,2-diisoheptadecanoylglycerol (15-methyl-hexadecanoyl, iso-C17) + Glycerol 3-phosphate => CMP + proton + Phosphatidylglycerophosphate (15-methyl-hexadecanoyl, iso-C17)  (cytosol)
   Genes: Shewanella_woodyi_ATCC_51908__.RAST.CDS.2281

119. isoheptadecanoyl-Phosphatidylglycerophosphate phosphohydrolase (PGPPI17), EC 3.1.3.27
   Water + Phosphatidylglycerophosphate (15-methyl-hexadecanoyl, iso-C17) => Phosphatidylglycerol (15-methyl-hexadecanoyl, iso-C17) + hydrogenphosphate  (cytosol)
   Genes: Shewanella_woodyi_ATCC_51908__.RAST.CDS.1481 or (Shewanella_woodyi_ATCC_51908__.RAST.CDS.493 or Shewanella_woodyi_ATCC_51908__.RAST.CDS.3883)

120. isoheptadecanoyl-CDPdiacylglycerol-serine O-phosphatidyltransferase (PSSAI17), EC 2.7.8.8
   CDP-1,2-diisoheptadecanoylglycerol (15-methyl-hexadecanoyl, iso-C17) + L-serine => CMP + proton + Phosphatidylserine (15-methyl-hexadecanoyl, iso-C17)  (cytosol)
   Genes: Shewanella_woodyi_ATCC_51908__.RAST.CDS.3932 or Shewanella_woodyi_ATCC_51908__.RAST.CDS.2468

121. isoheptadecanoyl-phosphatidylserine decarboxylase (PSDI17), EC 4.1.1.65
   proton + Phosphatidylserine (15-methyl-hexadecanoyl, iso-C17) => Carbon dioxide + Phosphatidylethanolamine (15-methyl-hexadecanoyl, iso-C17)  (cytosol)
   Genes: Shewanella_woodyi_ATCC_51908__.RAST.CDS.4411

122. glycerol-3-phosphate cytidylyltransferase (G3PCT), EC 2.7.7.39
   CTP + Glycerol 3-phosphate + proton => CDPglycerol + Diphosphate  (cytosol)
   Genes: Shewanella_woodyi_ATCC_51908__.RAST.CDS.1802

123. Glycerol-3-Phosphate Dehydrogenase (NAD) (G3PD1), EC 1.1.1.94
   Glycerol 3-phosphate + Nicotinamide adenine dinucleotide <=> Dihydroxyacetone phosphate + proton + Nicotinamide adenine dinucleotide - reduced  (cytosol)
   Genes: Shewanella_woodyi_ATCC_51908__.RAST.CDS.5153

124. Alkaline Phosphatase (ALKP), EC 3.1.3.1
   Dihydroxyacetone phosphate + Water => glycerone + hydrogenphosphate  (cytosol)
   Genes: Shewanella_woodyi_ATCC_51908__.RAST.CDS.2080 or Shewanella_woodyi_ATCC_51908__.RAST.CDS.1287 or Shewanella_woodyi_ATCC_51908__.RAST.CDS.4366 or Shewanella_woodyi_ATCC_51908__.RAST.CDS.1441 or Shewanella_woodyi_ATCC_51908__.RAST.CDS.1440

125. glycerol-3-phosphate dehydrogenase (NADP) (G3PD2), EC 1.1.1.94
   Glycerol 3-phosphate + Nicotinamide adenine dinucleotide phosphate => Dihydroxyacetone phosphate + proton + Nicotinamide adenine dinucleotide phosphate - reduced  (cytosol)
   Genes: Shewanella_woodyi_ATCC_51908__.RAST.CDS.5153

126. glycerol-3-phosphate dehydrogenase (ubiquinone-8) (G3PD5), EC 1.1.99.5
   Glycerol 3-phosphate + Ubiquinone-8 => Dihydroxyacetone phosphate + Ubiquinol-8  (cytosol)
   Genes: Shewanella_woodyi_ATCC_51908__.RAST.CDS.996 or Shewanella_woodyi_ATCC_51908__.RAST.CDS.4597

127. glycerol-3-phosphate dehydrogenase (menaquinone-8) (G3PD6), EC 1.1.99.5
   Glycerol 3-phosphate + Menaquinone 8 => Dihydroxyacetone phosphate + Menaquinol 8  (cytosol)
   Genes: Shewanella_woodyi_ATCC_51908__.RAST.CDS.4597 or Shewanella_woodyi_ATCC_51908__.RAST.CDS.996

128. glycerol-3-phosphate dehydrogenase (demethylmenaquinone-8) (G3PD7), EC 1.1.99.5
   2-Demethylmenaquinone 8 + Glycerol 3-phosphate => 2-Demethylmenaquinol 8 + Dihydroxyacetone phosphate  (cytosol)
   Genes: Shewanella_woodyi_ATCC_51908__.RAST.CDS.996 or Shewanella_woodyi_ATCC_51908__.RAST.CDS.4597

129. glycerol 3 phosphate dehydrogenase FAD irreversible (G3PD8i)
   Flavin adenine dinucleotide oxidized + Glycerol 3-phosphate => Dihydroxyacetone phosphate + Flavin adenine dinucleotide reduced  (cytosol)
   Genes: Shewanella_woodyi_ATCC_51908__.RAST.CDS.996 or Shewanella_woodyi_ATCC_51908__.RAST.CDS.4597

130. Phosphatidylserine syntase (n-C14:0) (PSSA140), EC 2.7.8.8
   CDP-1,2-ditetradecanoylglycerol + L-serine => CMP + proton + phosphatidylserine (ditetradecanoyl, n-C14:0)  (cytosol)
   Genes: Shewanella_woodyi_ATCC_51908__.RAST.CDS.3932 or Shewanella_woodyi_ATCC_51908__.RAST.CDS.2468

131. Phosphatidylserine decarboxylase (n-C14:0) (PSD140), EC 4.1.1.65
   proton + phosphatidylserine (ditetradecanoyl, n-C14:0) => Carbon dioxide + phosphatidylethanolamine (ditetradecanoyl, n-C14:0)  (cytosol)
   Genes: Shewanella_woodyi_ATCC_51908__.RAST.CDS.4411

132. diacylglycerol kinase (n-C12:0) (DAGK120), EC 2.7.1.107
   1,2-Diacyl-sn-glycerol (didodecanoyl, n-C12:0) + ATP => ADP + proton + 1,2-didodecanoyl-sn-glycerol 3-phosphate  (cytosol)
   Genes: Shewanella_woodyi_ATCC_51908__.RAST.CDS.2113

133. diacylglycerol kinase (n-C14:0) (DAGK140), EC 2.7.1.107
   1,2-Diacyl-sn-glycerol (ditetradecanoyl, n-C14:0) + ATP => ADP + proton + 1,2-ditetradecanoyl-sn-glycerol 3-phosphate  (cytosol)
   Genes: Shewanella_woodyi_ATCC_51908__.RAST.CDS.2113

134. diacylglycerol kinase (n-C14:1) (DAGK141), EC 2.7.1.107
   1,2-Diacyl-sn-glycerol (ditetradec-7-enoyl, n-C14:1) + ATP => ADP + proton + 1,2-ditetradec-7-enoyl-sn-glycerol 3-phosphate  (cytosol)
   Genes: Shewanella_woodyi_ATCC_51908__.RAST.CDS.2113

135. diacylglycerol kinase (n-C16:0) (DAGK160), EC 2.7.1.107
   1,2-Diacyl-sn-glycerol (dihexadecanoyl, n-C16:0) + ATP => ADP + proton + 1,2-dihexadecanoyl-sn-glycerol 3-phosphate  (cytosol)
   Genes: Shewanella_woodyi_ATCC_51908__.RAST.CDS.2113

136. diacylglycerol kinase (n-C16:1) (DAGK161), EC 2.7.1.107
   1,2-Diacyl-sn-glycerol (dihexadec-9-enoyl, n-C16:1) + ATP => ADP + proton + 1,2-dihexadec-9-enoyl-sn-glycerol 3-phosphate  (cytosol)
   Genes: Shewanella_woodyi_ATCC_51908__.RAST.CDS.2113

137. diacylglycerol kinase (n-C18:0) (DAGK180), EC 2.7.1.107
   1,2-Diacyl-sn-glycerol (dioctadecanoyl, n-C18:0) + ATP => ADP + proton + 1,2-dioctadecanoyl-sn-glycerol 3-phosphate  (cytosol)
   Genes: Shewanella_woodyi_ATCC_51908__.RAST.CDS.2113

138. diacylglycerol kinase (n-C18:1) (DAGK181), EC 2.7.1.107
   1,2-Diacyl-sn-glycerol (dioctadec-11-enoyl, n-C18:1) + ATP => ADP + proton + 1,2-dioctadec-11-enoyl-sn-glycerol 3-phosphate  (cytosol)
   Genes: Shewanella_woodyi_ATCC_51908__.RAST.CDS.2113

139. Glycerophosphodiester Phosphodiesterase (Glycerophosphocholine) (GPDDA1), EC 3.1.4.2, 3.1.4.46
   sn-Glycero-3-phosphocholine + Water => Choline + Glycerol 3-phosphate + proton  (cytosol)
   Genes: Shewanella_woodyi_ATCC_51908__.RAST.CDS.4414 or Shewanella_woodyi_ATCC_51908__.RAST.CDS.1092

140. anteisoheptadecanoyl-Diacylglycerol kinase (IAHDGK), EC 2.7.1.107
   1,2-Dianteisoheptadecanoyl-sn-glycerol + ATP => ADP + proton + 1,2-dianteisoheptadecanoyl-sn-glycerol 3-phosphate (14-methyl-hexadecanoyl, anteiso-C17)  (cytosol)
   Genes: Shewanella_woodyi_ATCC_51908__.RAST.CDS.2113

141. anteisopentadecanoyl-Diacylglycerol kinase (IAPDGK), EC 2.7.1.107
   1,2-Dianteisopentadecanoyl-sn-glycerol + ATP => ADP + proton + 1,2-dianteisopentadecanoyl-sn-glycerol 3-phosphate (12-methyl-tetradecanoyl, anteiso-C15)  (cytosol)
   Genes: Shewanella_woodyi_ATCC_51908__.RAST.CDS.2113

142. isoheptadecanoyl-Diacylglycerol kinase (IHDGK), EC 2.7.1.107
   1,2-Diisoheptadecanoyl-sn-glycerol + ATP => ADP + proton + 1,2-diisoheptadecanoyl-sn-glycerol 3-phosphate (15-methyl-hexadecanoyl, iso-C17)  (cytosol)
   Genes: Shewanella_woodyi_ATCC_51908__.RAST.CDS.2113

143. isohexadecanoyl-Diacylglycerol kinase (IHXDGK), EC 2.7.1.107
   1,2-Diisohexadecanoyl-sn-glycerol + ATP => ADP + proton + 1,2-diisohexadecanoyl-sn-glycerol 3-phosphate (14-methyl-pentadecanoyl, iso-C16)  (cytosol)
   Genes: Shewanella_woodyi_ATCC_51908__.RAST.CDS.2113

144. isopentadecanoyl-Diacylglycerol kinase (IPDGK), EC 2.7.1.107
   1,2-Diisopentadecanoyl-sn-glycerol + ATP => ADP + proton + 1,2-diisopentadecanoyl-sn-glycerol 3-phosphate (13-methyl-tetradecanoyl, iso-C15)  (cytosol)
   Genes: Shewanella_woodyi_ATCC_51908__.RAST.CDS.2113

145. isotetradecanoyl-Diacylglycerol kinase (ITDGK), EC 2.7.1.107
   1,2-Diisotetradecanoyl-sn-glycerol + ATP => ADP + proton + 1,2-diisotetradecanoyl-sn-glycerol 3-phosphate (12-methyl-tridecanoyl, iso-C14)  (cytosol)
   Genes: Shewanella_woodyi_ATCC_51908__.RAST.CDS.2113

146. Lysophospholipase L1 (2-acylglycerophosphoethanolamine, n-C12:0) (LPLIPAL1E120), EC 3.1.1.5
   1-Acyl-sn-glycero-3-phosphoethanolamine (n-C12:0) + Water => laurate + sn-Glycero-3-phosphoethanolamine + proton  (cytosol)
   Genes: Shewanella_woodyi_ATCC_51908__.RAST.CDS.53

147. Glycerophosphodiester phosphodiesterase (Glycerophosphoethanolamine) (GPDDA2), EC 3.1.4.46
   sn-Glycero-3-phosphoethanolamine + Water => Ethanolamine + Glycerol 3-phosphate + proton  (cytosol)
   Genes: Shewanella_woodyi_ATCC_51908__.RAST.CDS.4414 or Shewanella_woodyi_ATCC_51908__.RAST.CDS.1092

148. Lysophospholipase L1 (2-acylglycerophosphoethanolamine, n-C14:0) (LPLIPAL1E140), EC 3.1.1.5
   1-Acyl-sn-glycero-3-phosphoethanolamine (n-C14:0) + Water => sn-Glycero-3-phosphoethanolamine + proton + tetradecanoate (n-C14:0)  (cytosol)
   Genes: Shewanella_woodyi_ATCC_51908__.RAST.CDS.53

149. Lysophospholipase L1 (2-acylglycerophosphoethanolamine, n-C14:1) (LPLIPAL1E141), EC 3.1.1.5
   1-Acyl-sn-glycero-3-phosphoethanolamine (n-C14:1) + Water => sn-Glycero-3-phosphoethanolamine + proton + tetradecenoate (n-C14:1)  (cytosol)
   Genes: Shewanella_woodyi_ATCC_51908__.RAST.CDS.53

150. Lysophospholipase L1 (2-acylglycerophosphoethanolamine, n-C16:0) (LPLIPAL1E160), EC 3.1.1.5
   1-Acyl-sn-glycero-3-phosphoethanolamine (n-C16:0) + Water => sn-Glycero-3-phosphoethanolamine + proton + Hexadecanoate (n-C16:0)  (cytosol)
   Genes: Shewanella_woodyi_ATCC_51908__.RAST.CDS.53

151. Lysophospholipase L1 (2-acylglycerophosphoethanolamine, n-C16:1) (LPLIPAL1E161), EC 3.1.1.5
   1-Acyl-sn-glycero-3-phosphoethanolamine (n-C16:1) + Water => sn-Glycero-3-phosphoethanolamine + proton + Hexadecenoate (n-C16:1)  (cytosol)
   Genes: Shewanella_woodyi_ATCC_51908__.RAST.CDS.53

152. Lysophospholipase L1 (2-acylglycerophosphoethanolamine, n-C18:0) (LPLIPAL1E180), EC 3.1.1.5
   1-Acyl-sn-glycero-3-phosphoethanolamine (n-C18:0) + Water => sn-Glycero-3-phosphoethanolamine + proton + octadecanoate (n-C18:0)  (cytosol)
   Genes: Shewanella_woodyi_ATCC_51908__.RAST.CDS.53

153. Lysophospholipase L1 (2-acylglycerophosphoethanolamine, n-C18:1) (LPLIPAL1E181), EC 3.1.1.5
   1-Acyl-sn-glycero-3-phosphoethanolamine (n-C18:1) + Water => sn-Glycero-3-phosphoethanolamine + proton + octadecenoate (n-C18:1)  (cytosol)
   Genes: Shewanella_woodyi_ATCC_51908__.RAST.CDS.53

154. Lysophospholipase L1 (2-acylglycerophosphoglycerol, n-C12:0) (LPLIPAL1G120), EC 3.1.1.5
   1-Acyl-sn-glycero-3-phosphoglycerol (n-C12:0) + Water => laurate + Glycerophosphoglycerol + proton  (cytosol)
   Genes: Shewanella_woodyi_ATCC_51908__.RAST.CDS.53

155. Glycerophosphodiester phosphodiesterase (Glycerophosphoglycerol) (GPDDA4), EC 3.1.4.46
   Glycerophosphoglycerol + Water => Glycerol 3-phosphate + Glycerol + proton  (cytosol)
   Genes: Shewanella_woodyi_ATCC_51908__.RAST.CDS.1092 or Shewanella_woodyi_ATCC_51908__.RAST.CDS.4414

156. Lysophospholipase L1 (2-acylglycerophosphoglycerol, n-C14:0) (LPLIPAL1G140), EC 3.1.1.5
   1-Acyl-sn-glycero-3-phosphoglycerol (n-C14:0) + Water => Glycerophosphoglycerol + proton + tetradecanoate (n-C14:0)  (cytosol)
   Genes: Shewanella_woodyi_ATCC_51908__.RAST.CDS.53

157. Lysophospholipase L1 (2-acylglycerophosphoglycerol, n-C14:1) (LPLIPAL1G141), EC 3.1.1.5
   1-Acyl-sn-glycero-3-phosphoglycerol (n-C14:1) + Water => Glycerophosphoglycerol + proton + tetradecenoate (n-C14:1)  (cytosol)
   Genes: Shewanella_woodyi_ATCC_51908__.RAST.CDS.53

158. Lysophospholipase L1 (2-acylglycerophosphoglycerol, n-C16:0) (LPLIPAL1G160), EC 3.1.1.5
   1-Acyl-sn-glycero-3-phosphoglycerol (n-C16:0) + Water => Glycerophosphoglycerol + proton + Hexadecanoate (n-C16:0)  (cytosol)
   Genes: Shewanella_woodyi_ATCC_51908__.RAST.CDS.53

159. Lysophospholipase L1 (2-acylglycerophosphoglycerol, n-C16:1) (LPLIPAL1G161), EC 3.1.1.5
   1-Acyl-sn-glycero-3-phosphoglycerol (n-C16:1) + Water => Glycerophosphoglycerol + proton + Hexadecenoate (n-C16:1)  (cytosol)
   Genes: Shewanella_woodyi_ATCC_51908__.RAST.CDS.53

160. Lysophospholipase L1 (2-acylglycerophosphoglycerol, n-C18:0) (LPLIPAL1G180), EC 3.1.1.5
   1-Acyl-sn-glycero-3-phosphoglycerol (n-C18:0) + Water => Glycerophosphoglycerol + proton + octadecanoate (n-C18:0)  (cytosol)
   Genes: Shewanella_woodyi_ATCC_51908__.RAST.CDS.53

161. Lysophospholipase L1 (2-acylglycerophosphoglycerol, n-C18:1) (LPLIPAL1G181), EC 3.1.1.5
   1-Acyl-sn-glycero-3-phosphoglycerol (n-C18:1) + Water => Glycerophosphoglycerol + proton + octadecenoate (n-C18:1)  (cytosol)
   Genes: Shewanella_woodyi_ATCC_51908__.RAST.CDS.53

162. Lysophospholipase L2 (2-acylglycerophosphotidate, n-C12:0) (LPLIPAL2A120), EC 3.1.1.5
   2-dodecanoyl-sn-glycerol 3-phosphate + Water => laurate + Glycerol 3-phosphate + 2 proton  (cytosol)
   Genes: Shewanella_woodyi_ATCC_51908__.RAST.CDS.53

163. Lysophospholipase L2 (2-acylglycerophosphotidate, n-C14:0) (LPLIPAL2A140), EC 3.1.1.5
   2-tetradecanoyl-sn-glycerol 3-phosphate + Water => Glycerol 3-phosphate + 2 proton + tetradecanoate (n-C14:0)  (cytosol)
   Genes: Shewanella_woodyi_ATCC_51908__.RAST.CDS.53

164. Lysophospholipase L2 (2-acylglycerophosphotidate, n-C14:1) (LPLIPAL2A141), EC 3.1.1.5
   2-tetradec-7-enoyl-sn-glycerol 3-phosphate + Water => Glycerol 3-phosphate + 2 proton + tetradecenoate (n-C14:1)  (cytosol)
   Genes: Shewanella_woodyi_ATCC_51908__.RAST.CDS.53

165. Lysophospholipase L2 (2-acylglycerophosphotidate, n-C16:0) (LPLIPAL2A160), EC 3.1.1.5
   2-hexadecanoyl-sn-glycerol 3-phosphate + Water => Glycerol 3-phosphate + 2 proton + Hexadecanoate (n-C16:0)  (cytosol)
   Genes: Shewanella_woodyi_ATCC_51908__.RAST.CDS.53

166. Lysophospholipase L2 (2-acylglycerophosphotidate, n-C16:1) (LPLIPAL2A161), EC 3.1.1.5
   2-hexadec-9-enoyl-sn-glycerol 3-phosphate + Water => Glycerol 3-phosphate + 2 proton + Hexadecenoate (n-C16:1)  (cytosol)
   Genes: Shewanella_woodyi_ATCC_51908__.RAST.CDS.53

167. Lysophospholipase L2 (2-acylglycerophosphotidate, n-C18:0) (LPLIPAL2A180), EC 3.1.1.5
   2-octadecanoyl-sn-glycerol 3-phosphate + Water => Glycerol 3-phosphate + 2 proton + octadecanoate (n-C18:0)  (cytosol)
   Genes: Shewanella_woodyi_ATCC_51908__.RAST.CDS.53

168. Lysophospholipase L2 (2-acylglycerophosphotidate, n-C18:1) (LPLIPAL2A181), EC 3.1.1.5
   2-octadec-11-enoyl-sn-glycerol 3-phosphate + Water => Glycerol 3-phosphate + 2 proton + octadecenoate (n-C18:1)  (cytosol)
   Genes: Shewanella_woodyi_ATCC_51908__.RAST.CDS.53

169. Lysophospholipase L2 (2-acylglycerophosphoethanolamine, n-C12:0) (LPLIPAL2E120), EC 3.1.1.5
   2-Acyl-sn-glycero-3-phosphoethanolamine (n-C12:0) + Water => laurate + sn-Glycero-3-phosphoethanolamine + proton  (cytosol)
   Genes: Shewanella_woodyi_ATCC_51908__.RAST.CDS.53

170. Lysophospholipase L2 (2-acylglycerophosphoethanolamine, n-C14:0) (LPLIPAL2E140), EC 3.1.1.5
   2-Acyl-sn-glycero-3-phosphoethanolamine (n-C14:0) + Water => sn-Glycero-3-phosphoethanolamine + proton + tetradecanoate (n-C14:0)  (cytosol)
   Genes: Shewanella_woodyi_ATCC_51908__.RAST.CDS.53

171. Lysophospholipase L2 (2-acylglycerophosphoethanolamine, n-C14:1) (LPLIPAL2E141), EC 3.1.1.5
   2-Acyl-sn-glycero-3-phosphoethanolamine (n-C14:1) + Water => sn-Glycero-3-phosphoethanolamine + proton + tetradecenoate (n-C14:1)  (cytosol)
   Genes: Shewanella_woodyi_ATCC_51908__.RAST.CDS.53

172. Lysophospholipase L2 (2-acylglycerophosphoethanolamine, n-C16:0) (LPLIPAL2E160), EC 3.1.1.5
   2-Acyl-sn-glycero-3-phosphoethanolamine (n-C16:0) + Water => sn-Glycero-3-phosphoethanolamine + proton + Hexadecanoate (n-C16:0)  (cytosol)
   Genes: Shewanella_woodyi_ATCC_51908__.RAST.CDS.53

173. Lysophospholipase L2 (2-acylglycerophosphoethanolamine, n-C16:1) (LPLIPAL2E161), EC 3.1.1.5
   2-Acyl-sn-glycero-3-phosphoethanolamine (n-C16:1) + Water => sn-Glycero-3-phosphoethanolamine + proton + Hexadecenoate (n-C16:1)  (cytosol)
   Genes: Shewanella_woodyi_ATCC_51908__.RAST.CDS.53

174. Lysophospholipase L2 (2-acylglycerophosphoethanolamine, n-C18:0) (LPLIPAL2E180), EC 3.1.1.5
   2-Acyl-sn-glycero-3-phosphoethanolamine (n-C18:0) + Water => sn-Glycero-3-phosphoethanolamine + proton + octadecanoate (n-C18:0)  (cytosol)
   Genes: Shewanella_woodyi_ATCC_51908__.RAST.CDS.53

175. Lysophospholipase L2 (2-acylglycerophosphoethanolamine, n-C18:1) (LPLIPAL2E181), EC 3.1.1.5
   2-Acyl-sn-glycero-3-phosphoethanolamine (n-C18:1) + Water => sn-Glycero-3-phosphoethanolamine + proton + octadecenoate (n-C18:1)  (cytosol)
   Genes: Shewanella_woodyi_ATCC_51908__.RAST.CDS.53

176. Lysophospholipase L2 (2-acylglycerophosphoglycerol, n-C12:0) (LPLIPAL2G120), EC 3.1.1.5
   2-Acyl-sn-glycero-3-phosphoglycerol (n-C12:0) + Water => laurate + Glycerophosphoglycerol + proton  (cytosol)
   Genes: Shewanella_woodyi_ATCC_51908__.RAST.CDS.53

177. Lysophospholipase L2 (2-acylglycerophosphoglycerol, n-C14:0) (LPLIPAL2G140), EC 3.1.1.5
   2-Acyl-sn-glycero-3-phosphoglycerol (n-C14:0) + Water => Glycerophosphoglycerol + proton + tetradecanoate (n-C14:0)  (cytosol)
   Genes: Shewanella_woodyi_ATCC_51908__.RAST.CDS.53

178. Lysophospholipase L2 (2-acylglycerophosphoglycerol, n-C14:1) (LPLIPAL2G141), EC 3.1.1.5
   2-Acyl-sn-glycero-3-phosphoglycerol (n-C14:1) + Water => Glycerophosphoglycerol + proton + tetradecenoate (n-C14:1)  (cytosol)
   Genes: Shewanella_woodyi_ATCC_51908__.RAST.CDS.53

179. Lysophospholipase L2 (2-acylglycerophosphoglycerol, n-C16:0) (LPLIPAL2G160), EC 3.1.1.5
   2-Acyl-sn-glycero-3-phosphoglycerol (n-C16:0) + Water => Glycerophosphoglycerol + proton + Hexadecanoate (n-C16:0)  (cytosol)
   Genes: Shewanella_woodyi_ATCC_51908__.RAST.CDS.53

180. Lysophospholipase L2 (2-acylglycerophosphoglycerol, n-C16:1) (LPLIPAL2G161), EC 3.1.1.5
   2-Acyl-sn-glycero-3-phosphoglycerol (n-C16:1) + Water => Glycerophosphoglycerol + proton + Hexadecenoate (n-C16:1)  (cytosol)
   Genes: Shewanella_woodyi_ATCC_51908__.RAST.CDS.53

181. Lysophospholipase L2 (2-acylglycerophosphoglycerol, n-C18:0) (LPLIPAL2G180), EC 3.1.1.5
   2-Acyl-sn-glycero-3-phosphoglycerol (n-C18:0) + Water => Glycerophosphoglycerol + proton + octadecanoate (n-C18:0)  (cytosol)
   Genes: Shewanella_woodyi_ATCC_51908__.RAST.CDS.53

182. Lysophospholipase L2 (2-acylglycerophosphoglycerol, n-C18:1) (LPLIPAL2G181), EC 3.1.1.5
   2-Acyl-sn-glycero-3-phosphoglycerol (n-C18:1) + Water => Glycerophosphoglycerol + proton + octadecenoate (n-C18:1)  (cytosol)
   Genes: Shewanella_woodyi_ATCC_51908__.RAST.CDS.53